Desmodesmus armatus isolate SE107 v1.0 (DesarSE107_1)
=====================================================

Carbohydrate-active enzymes of this genome, by CAZy family (JGI protein ids).
Taxonomy ID: 375941
Lineage: cellular organisms; Eukaryota; Viridiplantae; Chlorophyta; core chlorophytes; Chlorophyceae; CS clade; Sphaeropleales; Scenedesmaceae; Desmodesmus
PMID: 10
Glycoside Hydrolases (GH) in 130 proteins; GlycosylTransferases (GT) in 174 proteins; Auxiliary Activitys (AA) in 20 proteins; Carbohydrate-Binding Modules (CBM) in 55 proteins

GH1
  316781
  455302
  350276
  516525
  543336
  463505
  147210
  551017
  482203
  329582
  416005
GH2
  523585
  404102
  321012
  528205
  521051
  532997
GH3
  425090
GH5
  535860
  375530
  544678
  365681
  366068
  549986
  442790
  31947
  312979
  473444
  345226
  360725
  287935
  353806
  381417
  38250
  511006
  430422
  380821
  343634
  304055
GH9
  321703
  309896
  532346
  544648
  340897
  308437
GH10
  504682
GH13
  356259
  364300
  378064
  385560
  370061
  437936
  436239
  311609
  516349
  369177
  447373
GH13+GT5
  550334
  387561
GH14
  536514
  357581
  354877
GH16
  354845
  395852
  305478
  456214
  314790
  376316
GH18
  406966
GH18+CBM18+CBM18
  482640
GH19
  497736
  431486
GH20
  150174
GH27
  475511
GH30
  87157
GH31
  542412
  347248
  346419
  464869
  477209
  514234
  514248
GH32
  392682
  333527
  357505
  319203
  332503
  384132
GH35
  537922
GH36
  385339
  417867
GH37
  499593
GH38
  306021
  546244
GH39
  366700
GH43
  315063
GH47
  445708
  390079
GH63
  545274
GH77
  447516
GH79
  346618
  381794
  327759
  318947
  395911
GH81
  434068
  389587
GH88
  311792
GH89
  350282
GH99
  418882
GH105
  398896
GH114
  298580
GH125
  420762
  388958
GH135
  315827
GHnc
  482725
  356840
  542438
  409643
  483432
GT1
  486990
  378250
  342359
  511508
  346004
  486706
  490522
  486704
  522371
  544222
  490235
  488164
  476769
  331074
  433366
  287101
  476777
  281048
  449736
  489550
  519365
  544075
GT2
  421107
  338711
  406914
  544049
  338565
  430727
  411435
  449178
GT2+GH9
  514744
  516808
  548699
GT2+GT2
  387645
  387638
GT4
  386107
  531092
  316848
  352200
  390039
  314735
  330886
  318415
  446485
  497250
  465373
  385527
GT5
  315234
  511912
  543561
  446274
  407635
  428186
  496873
  513515
  307050
GT10
  319096
  480626
  344898
  536712
  282133
  417578
  476087
  184660
GT13
  90578
  477653
  332508
  521851
  463121
GT18
  463102
  471665
  462120
  476073
GT20
  383715
  379719
  383717
GT24
  460366
GT25
  353180
  527970
GT28
  533958
GT31
  544568
  462012
  383960
  302932
  427190
  478803
GT32
  462065
  426841
  353232
  306438
  522178
  471738
  426738
  383871
  445898
  310057
  546617
  330786
  417666
  394412
  354919
GT33
  352394
GT35
  445245
  413840
GT41
  524020
  370132
GT47
  430102
  305181
GT48
  505174
  352517
GT49
  453427
  383445
  407747
  401072
GT50
  334235
GT54
  552762
  551691
  175838
  427212
  463074
  480581
GT57
  354648
  414012
GT59
  362292
GT60
  344571
GT66
  545807
  335140
GT69
  317204
  506110
  353227
GT71
  284522
  314234
  330440
GT75
  487268
  3274
  89701
  498790
  353060
GT76
  331154
GT77
  522606
  543086
GT95
  404749
  493391
GT96
  320153
  313378
GT102
  551614
GT105
  302595
GT114
  376398
  397672
GTnc
  316341
  332103
  346095
  392221
  374424
  370022
  478814
  384055
  380440
  391546
  426783
  400733
  396450
  455759
  282771
  339066
  339022
  415744
  311563
  462158
  519768
  548538
AA2
  544691
  421943
AA3
  12299
AA5
  504540
  528312
  354848
AA6
  462834
AA15
  363979
  347547
  362884
  415750
  313795
  380608
  548275
  503744
AA15+CBM14
  500098
AA15+GH9+CBM1
  310444
AAnc
  310762
  357268
  405918
CBM1
  364041
  363378
CBM1+CBM1
  357829
  363380
CBM1+CBM1+CBM1+CBM1
  396812
CBM1+CBM1+CBM1+CBM1+CBM1
  363379
CBM1+GH9
  308115
  337460
CBM13
  547721
  396846
  458762
  359919
CBM13+CBM13
  373318
  381172
  478096
  404359
CBM14
  376229
CBM18+CBM18
  455006
CBM18+GH19
  415372
CBM20
  381692
  552790
  444456
  94322
  388746
  446833
  451293
  381429
  304873
  304700
  483823
  386475
  385120
  430586
CBM20+CBM20
  477861
CBM20+CBMnc+GH77
  309050
CBM25
  447327
CBM41+CBM48+GH13
  429935
CBM45
  544177
CBM45+CBM45
  24145
CBM48
  464112
  493390
  410485
CBM48+GH13
  481497
CBM50
  422339
  448870
  389253
CBM50+CBM50
  474037
CBM53
  393437
  448445
CBM53+CBM53+GT5
  461118